UMP biosynthesis via salvage pathway in Saccharopolyspora shandongensis

Class: Pyrimidine metabolism. Proteins placed by automatic annotation (unreviewed entries).

Sub-pathway: UMP from uracil
Step 1 of 1: uracil phosphoribosyltransferase (EC 2.4.2.9). Genes: upp (SAMN05216215_101628, A0A1H3F1Z5)
  UMP + diphosphate = 5-phospho-alpha-D-ribose 1-diphosphate + uracil [RHEA:13017]
